# RNA processing > pre-mRNA splicing > U2-type-intron-specific major spliceosome > U2 small nuclear ribonucleoprotein particle (snRNP) > protein factor (U2B)

Organism: Oropetium thomaeum
Source: MapMan bin assignment (PLAZA 5.0)

Genes assigned to this bin (1):
- Ot_Chr4_g01049

Identifier: 16.2.1.2.2
Parent bin: RNA processing > pre-mRNA splicing > U2-type-intron-specific major spliceosome > U2 small nuclear ribonucleoprotein particle (snRNP)
